DNA damage response > mismatch repair (MMR) > MSH2-x mismatch repair heterodimer components > component MSH6
Physcomitrium patens, MapMan bin assignment (PLAZA 5.0)

Identifier: 14.7.1.3
Parent bin: DNA damage response > mismatch repair (MMR) > MSH2-x mismatch repair heterodimer components

Genes assigned to this bin (1):
- LOC112273630 (DNA mismatch repair protein MSH6)
